# Mismatch repair - Leuconostoc gelidum JB7
KEGG pathway lge03430
Organism: Leuconostoc gelidum JB7 (Prokaryotes > Bacteria > Bacilli > Leuconostoc)
Genes are placed on KEGG's reference pathway by orthology. The organism may not use every step.
Class: Genetic Information Processing > Replication and repair

Genes
* C269_02865: DNA mismatch repair protein MutS [K03555]
* C269_07345: DNA mismatch repair protein MutS2 [K07456]
* C269_02870: DNA mismatch repair protein MutL [K03572]
* C269_06640: ATP-dependent DNA helicase PcrA [K03657; EC 5.6.2.4]
* C269_08400: ATP-dependent DNA helicase [K03657; EC 5.6.2.4]
* C269_06625: exodeoxyribonuclease VII large subunit [K03601; EC 3.1.11.6]
* C269_06620: exodeoxyribonuclease VII small subunit [K03602; EC 3.1.11.6]
* C269_03480: single-stranded-DNA-specific exonuclease RecJ [K07462; EC 3.1.-.-]
* C269_01385: single-stranded DNA-binding protein [K03111]
* C269_05480: DNA polymerase III subunit alpha [K02337; EC 2.7.7.7]
* C269_05875: DNA polymerase III subunit alpha [K03763; EC 2.7.7.7]
* C269_00010: DNA polymerase III subunit beta [K02338; EC 2.7.7.7]
* C269_01735: DNA polymerase III subunits gamma and tau [K02343; EC 2.7.7.7]
* C269_02530: DNA polymerase III subunit delta [K02340; EC 2.7.7.7]
* C269_01760: DNA polymerase III subunit delta' [K02341; EC 2.7.7.7]
* C269_06530: DNA-directed DNA polymerase III subunit epsilon [K02342; EC 2.7.7.7]
* C269_06635: DNA ligase, NAD-dependent [K01972; EC 6.5.1.2]
* C269_06480: site-specific DNA methylase [K06223; EC 2.1.1.72]
